Narcolepsy 1
Mus musculus, Rat Genome Database disease ontology annotations

Identifier: DOID:9002925
Synonyms: Narcoleptic Syndrome 1; NRCLP1; Type 1 narcolepsy
Parent terms: is a narcolepsy
Evidence codes: ISO sequence orthology

Genes annotated directly (2):
- Hcrt (hypocretin): ISO from CTD; ISO from ClinVar; ISO from OMIM
- Eif3g (eukaryotic translation initiation factor 3, subunit G): ISO from ClinVar PMID:25669430
